Organism: Haloplanus rubicundus. Proteins placed by automatic annotation (unreviewed entries).

Sub-pathway: NAD(+) from deamido-NAD(+) (ammonia route)
Step 1 of 1: NAD(+) synthase (EC 6.3.1.5). Genes: nadE (DU500_04030, A0A345E0E7)
  deamido-NAD(+) + NH4(+) + ATP = AMP + diphosphate + NAD(+) + H(+) [RHEA:21188]

Sub-pathway: NAD(+) from nicotinamide D-ribonucleotide
Step 1 of 1: nicotinamide-nucleotide adenylyltransferase (EC 2.7.7.1). Genes: DU500_08630 (A0A345E2Q8)
  beta-nicotinamide D-ribonucleotide + ATP + H(+) = diphosphate + NAD(+) [RHEA:21360]

Pathway: NAD(+) biosynthesis (cofactor biosynthesis) in Haloplanus rubicundus.
